# Valine, leucine and isoleucine biosynthesis - Apilactobacillus apisilvae
KEGG pathway aapi00290
Organism: Apilactobacillus apisilvae (Prokaryotes > Bacteria > Bacilli > Apilactobacillus)
Derived from the reference map by orthology, which does not show that the pathway is active here.
Class: Metabolism > Amino acid metabolism

Reactions
Pyruvate => (S)-2-Acetolactate. (S)-2-Acetolactate + CO2 <=> 2 Pyruvate (R00226, EC 2.2.1.6). Catalysed by acetolactate synthase I/II/III large subunit: alsS (MOO46_06035).
2-Oxobutanoate => (S)-2-Aceto-2-hydroxybutanoate. Pyruvate + 2-Oxobutanoate <=> (S)-2-Aceto-2-hydroxybutanoate + CO2 (R08648, EC 2.2.1.6). Catalysed by acetolactate synthase I/II/III large subunit: alsS.
